MapMan bin: Chromatin organisation > DNA methylation > cytosine methylation reader activities
Species: Oryza brachyantha
Database: MapMan bin assignment (PLAZA 5.0)
Identifier: 12.5.4
Parent bin: Chromatin organisation > DNA methylation
Child terms with annotated genes: Chromatin organisation > DNA methylation > cytosine methylation reader activities > methylation reader (MBD1-4/12) (4); Chromatin organisation > DNA methylation > cytosine methylation reader activities > methylation reader (MBD10-11) (1)

Chromatin organisation > DNA methylation > cytosine methylation reader activities > methylation reader (MBD1-4/12) (4):
- LOC102708445 (methyl-CpG-binding domain-containing protein 2-like)
- LOC102715969 (methyl-CpG-binding domain-containing protein 2-like)
- LOC102711705 (methyl-CpG-binding domain-containing protein 4-like)
- OB05G23880

Chromatin organisation > DNA methylation > cytosine methylation reader activities > methylation reader (MBD10-11) (1):
OB12G26010
